KBase model GCF_000496595.1: Naphthalene degradation
Organism: Candidatus Liberibacter americanus str. Sao Paulo
3 reactions and 1 gene.
The model file names no subsystems; reactions are grouped by the subsystem or pathway that their identifiers have in BiGG, VMH, KEGG or MetaCyc, so a group may be only a fragment of its pathway.

1. salicylate,NADH:oxygen oxidoreductase (1-hydroxylating,decarboxylating) (rxn04724_c0), EC 1.14.13.1
   NADH + O2 + 2 H+ + 3-Methylsalicylate → H2O + NAD + CO2 + 3-Methylcatechol  (cytosol)
   Genes: LAM_RS04770

2. salicylate,NADH:oxygen oxidoreductase (1-hydroxylating,decarboxylating) (rxn04748_c0), EC 1.14.13.1
   NADH + O2 + 2 H+ + m-Cresotic acid → H2O + NAD + CO2 + 4-Methylcatechol  (cytosol)
   Genes: LAM_RS04770

3. salicylate,NADH:oxygen oxidoreductase (1-hydroxylating,decarboxylating) (rxn04745_c0), EC 1.14.13.1
   NADH + O2 + 2 H+ + 4-Hydroxymethylsalicylate → H2O + NAD + CO2 + 4-Hydroxymethylcatechol  (cytosol)
   Genes: LAM_RS04770